A KEGG organism pathway
Organism: Roseivivax marinus (Prokaryotes > Bacteria > Alphaproteobacteria > Roseivivax)
Genes are placed on KEGG's reference pathway by orthology. The organism may not use every step.

## Genes
  mfd (LVO79_09870): transcription-repair coupling factor [K03723; EC 5.6.2.4]
  uvrA (LVO79_07755): excinuclease ABC subunit UvrA [K03701]
  uvrB (LVO79_03160): excinuclease ABC subunit UvrB [K03702]
  uvrC (LVO79_12995): excinuclease ABC subunit UvrC [K03703]
  LVO79_05830: ATP-dependent helicase [K03657; EC 5.6.2.4]
  LVO79_12180: UvrD-helicase domain-containing protein [K03657; EC 5.6.2.4]
  polA (LVO79_00535): DNA polymerase I [K02335; EC 2.7.7.7]
  ligA (LVO79_10955): NAD-dependent DNA ligase LigA [K01972; EC 6.5.1.2]

The pathway described above: Nucleotide excision repair - Roseivivax marinus
KEGG pathway rmh03420
Class: Genetic Information Processing > Replication and repair
